MapMan bin: Lipid metabolism > lipid degradation > fatty acid degradation > alternative beta-oxidation > monofunctionial hydroxyacyl-CoA dehydrogenase
Species: Digitaria exilis
Database: MapMan bin assignment (PLAZA 5.0)
Identifier: 5.7.3.3.2
Parent bin: Lipid metabolism > lipid degradation > fatty acid degradation > alternative beta-oxidation

Genes assigned to this bin (3):
- Dexi3A01G0027620
- Dexi2B01G0035470
- Dexi2A01G0036760
